# Endocytosis - Pygoscelis adeliae (Adelie penguin)
KEGG pathway padl04144
Organism: Pygoscelis adeliae (Adelie penguin) (Eukaryotes > Animals > Birds > other Neoaves)
Projected from a reference pathway through KEGG orthologs, so not all of it need apply to this organism.
Class: Cellular Processes > Transport and catabolism

Endocytosis is a mechanism for cells to remove ligands, nutrients, and plasma membrane (PM) proteins, and lipids from the cell surface, bringing them into the cell interior. Transmembrane proteins entering through clathrin-dependent endocytosis (CDE) have sequences in their cytoplasmic domains that bind to the APs (adaptor-related protein complexes) and enable their rapid removal from the PM. In addition to APs and clathrin, there are numerous accessory proteins including dynamin. Depending on the various proteins that enter the endosome membrane, these cargoes are sorted to distinct destinations. Some cargoes, such as nutrient receptors, are recycled back to the PM. Ubiquitylated membrane proteins, such as activated growth-factor receptors, are sorted into intraluminal vesicles and eventually end up in the lysosome lumen via multivesicular endosomes (MVEs). There are distinct mechanisms of clathrin-independent endocytosis (CIE) depending upon the cargo and the cell type.

Interactions and regulation (reference wiring, genes placed by orthology)
- TGFBR1/TGFBR2/103919595 [TGFBR2] phosphorylates SMAD2/SMAD3.
- The complex of SH3KBP1 + SH3GL1 group (SH3GL1, SH3GL3, SH3GL2, SH3GLB1, SH3GLB2) + CBL/CBLB binds EGFR group (EGFR, PDGFRA, FGFR2, FGFR3, FGFR4, IGF1R).
- The complex of EPN2/EPN3 + EPS15/EPS15L1 binds EGFR group.
- CBL group (CBL, CBLB, NEDD4, NEDD4L, MDM2, TRAF6, RNF41, ITCH, SMURF1, SMURF2, WWP1) ubiquitinates EGFR group.
- GRK7 group (GRK7, GRK3, GRK6, GRK4, GRK5) phosphorylates CXCR4 group (CXCR4, 103922998 [CCR5], 103922999 [CCR5], 103914253 [CXCR2]).
- RHOA binds IL2RB/IL2RG/103920842 [IL2RA].
- SRC phosphorylates CAV1/CAV2/CAV3.
- RAB11FIP5/RAB11FIP1/RAB11FIP2 binds RAB11A/RAB11B/103913902 [RAB11A].
- EHD3 binds RBSN.
- RBSN binds RAB4A.
- RAB4A binds RUFY1/RUFY2.
- VPS45 binds RBSN.
- CHMP5 binds VPS4B.
- VPS4B binds VTA1.
- CHMP7 binds CHMP4B/CHMP4C.
- CHMP4B/CHMP4C binds PDCD6IP.
- CHMP1B binds the complex of VPS4B + VTA1 and CHMP2B.
- 103917457 [HGS] binds STAM2/STAM.
- MVB12B binds PDCD6IP.

Genes
- 103913236: ADP-ribosylation factor 6-like [K07941]
- ARF6 (103914904): ADP-ribosylation factor 6 [K07941]
- PIP5K1A (103924092): LOW QUALITY PROTEIN: phosphatidylinositol 4-phosphate 5-kinase type-1 alpha [K00889; EC 2.7.1.68]
- PIP5K1C (103916065): phosphatidylinositol 4-phosphate 5-kinase type-1 gamma [K00889; EC 2.7.1.68]
- PIP5K1B (103920365): phosphatidylinositol 4-phosphate 5-kinase type-1 beta isoform X1 [K00889; EC 2.7.1.68]
- PLD1 (103924963): phospholipase D1 [K01115; EC 3.1.4.4]
- DNM1 (103915389): LOW QUALITY PROTEIN: dynamin-1 [K01528; EC 3.6.5.5]
- DNM3 (103914098): dynamin-3 [K01528; EC 3.6.5.5]
- DNM2 (103914840): dynamin-2 [K23484; EC 3.6.5.5]
- CLTA (103923246): clathrin light chain A [K04644]
- CLTB (103924917): clathrin light chain B [K04645]
- CLTC (103916800): clathrin heavy chain 1 isoform X1 [K04646]
- CLTCL1 (103922594): LOW QUALITY PROTEIN: clathrin heavy chain 2 [K04646]
- AP2A2 (103916455): AP-2 complex subunit alpha-2 [K11824]
- AP2B1 (103918689): AP-2 complex subunit beta [K11825]
- AP2M1 (103922965): AP-2 complex subunit mu isoform X1 [K11826]
- TGFBR1 (103917369): TGF-beta receptor type-1 [K04674; EC 2.7.11.30]
- 103919595: TGF-beta receptor type-2-like [K04388; EC 2.7.11.30]
- TGFBR2 (103917105): TGF-beta receptor type-2 [K04388; EC 2.7.11.30]
- ZFYVE9 (103913657): zinc finger FYVE domain-containing protein 9 [K04679]
- ZFYVE16 (103923423): zinc finger FYVE domain-containing protein 16 [K04679]
- 103922051: protein PML-like [K10054; EC 2.3.2.-]
- PML (103922053): protein PML [K10054; EC 2.3.2.-]
- SMAD2 (103916021): mothers against decapentaplegic homolog 2 isoform X1 [K04500]
- SMAD3 (103914749): mothers against decapentaplegic homolog 3 [K23605]
- TFRC (103916574): transferrin receptor protein 1 isoform X1 [K06503]
- EGFR (103914859): epidermal growth factor receptor [K04361; EC 2.7.10.1]
- PDGFRA (103926287): platelet-derived growth factor receptor alpha [K04363; EC 2.7.10.1]
- FGFR2 (103918542): fibroblast growth factor receptor 2 [K05093; EC 2.7.10.1]
- FGFR3 (103920985): fibroblast growth factor receptor 3 [K05094; EC 2.7.10.1]
- FGFR4 (103918814): fibroblast growth factor receptor 4 [K05095; EC 2.7.10.1]
- IGF1R (103914830): insulin-like growth factor 1 receptor [K05087; EC 2.7.10.1]
- CBL (103921583): LOW QUALITY PROTEIN: E3 ubiquitin-protein ligase CBL [K04707; EC 2.3.2.27]
- CBLB (103914685): LOW QUALITY PROTEIN: E3 ubiquitin-protein ligase CBL-B [K22517; EC 2.3.2.27]
- SH3KBP1 (103918222): SH3 domain-containing kinase-binding protein 1 [K12470]
- SH3GL1 (103917781): endophilin-A2 [K11247]
- SH3GL3 (103922725): endophilin-A3 isoform X1 [K11247]
- SH3GL2 (103920360): endophilin-A1 [K11247]
- SH3GLB1 (103925204): endophilin-B1 [K11248]
- SH3GLB2 (103915299): endophilin-B2 [K21269]
- AMPH (103915138): amphiphysin [K12562]
- BIN1 (103916531): myc box-dependent-interacting protein 1 isoform X1 [K12562]
- EPN2 (103921420): epsin-2 isoform X1 [K12471]
- EPN3 (103916752): epsin-3 [K12471]
- EPS15 (103912452): epidermal growth factor receptor substrate 15 [K12472]
- EPS15L1 (103926447): epidermal growth factor receptor substrate 15-like 1 [K12472]
- SPART (103920071): LOW QUALITY PROTEIN: spartin [K19366]
- NEDD4 (103916437): E3 ubiquitin-protein ligase NEDD4 [K10591; EC 2.3.2.26]
- NEDD4L (103916109): E3 ubiquitin-protein ligase NEDD4-like isoform X1 [K13305; EC 2.3.2.26]
- MDM2 (103919957): E3 ubiquitin-protein ligase Mdm2 isoform X1 [K06643; EC 2.3.2.27]
- TRAF6 (103921676): TNF receptor-associated factor 6 [K03175; EC 2.3.2.27]
- RNF41 (103926338): E3 ubiquitin-protein ligase NRDP1 [K11981; EC 2.3.2.27]
- ITCH (103912391): E3 ubiquitin-protein ligase Itchy homolog isoform X1 [K05632; EC 2.3.2.26]
- SMURF1 (103914169): E3 ubiquitin-protein ligase SMURF1 [K04678; EC 2.3.2.26]
- SMURF2 (103916653): E3 ubiquitin-protein ligase SMURF2 [K04678; EC 2.3.2.26]
- WWP1 (103924064): NEDD4-like E3 ubiquitin-protein ligase WWP1 isoform X1 [K05633; EC 2.3.2.26]
- 103919403: low density lipoprotein receptor adapter protein 1-like isoform X1 [K12474]
- LDLRAP1 (103923713): low density lipoprotein receptor adapter protein 1 [K12474]
- DAB2 (103921459): disabled homolog 2 [K12475]
- 103922998: C-C chemokine receptor type 2-like [K04180]
- 103922999: C-C chemokine receptor type 5-like [K04180]
- 103914253: C-X-C chemokine receptor type 2-like [K05050]
- CXCR4 (103912661): C-X-C chemokine receptor type 4 [K04189]
- GRK7 (103917876): G protein-coupled receptor kinase 7 [K00909; EC 2.7.11.14]
- GRK3 (103925680): beta-adrenergic receptor kinase 2 [K00910; EC 2.7.11.15]
- GRK6 (103912228): G protein-coupled receptor kinase 6 [K08291; EC 2.7.11.16]
- GRK4 (103920932): G protein-coupled receptor kinase 4 [K08291; EC 2.7.11.16]
- GRK5 (103918548): LOW QUALITY PROTEIN: G protein-coupled receptor kinase 5 [K08291; EC 2.7.11.16]
- WASL (103923835): neural Wiskott-Aldrich syndrome protein [K23612]
- ACTR2 (103917830): actin-related protein 2 [K17260]
- ACTR3B (103915636): actin-related protein 3B [K18584]
- 103918500: actin-related protein 3 [K18584]
- ARPC1A (103914104): actin-related protein 2/3 complex subunit 1A [K05757]
- ARPC1B (103918799): actin-related protein 2/3 complex subunit 1B [K05757]
- ARPC2 (103914267): actin-related protein 2/3 complex subunit 2 [K05758]
- ARPC3 (103914553): actin-related protein 2/3 complex subunit 3 [K05756]
- ARPC5 (103917495): actin-related protein 2/3 complex subunit 5 [K05754]
- WIPF3 (103918434): WAS/WASL-interacting protein family member 3 [K19475]
- HSPA8 (103924822): heat shock cognate 71 kDa protein [K03283]
- DNAJC6 (103913973): LOW QUALITY PROTEIN: putative tyrosine-protein phosphatase auxilin [K09526]
- WASHC4 (103924533): WASH complex subunit 7 [K18465]
- WASHC5 (103916373): WASH complex subunit strumpellin [K18464]
- WASHC2C (103913853): WASH complex subunit FAM21C isoform X1 [K18462]
- WASHC1 (103924380): WAS protein family homolog 1 [K18461]
- WASHC3 (103924524): WASH complex subunit CCDC53 [K18463]
- CAPZA3 (103924486): F-actin-capping protein subunit alpha-3 [K10364]
- CAPZA2 (103916976): F-actin-capping protein subunit alpha-2 [K10364]
- CAPZA1 (103923590): F-actin-capping protein subunit alpha-1 [K10364]
- CAPZB (103918071): F-actin-capping protein subunit beta [K10365]
- 103914571: vacuolar protein sorting-associated protein 29 [K18467]
- 103922668: vacuolar protein sorting-associated protein 29-like [K18467]
- VPS26A (103918608): vacuolar protein sorting-associated protein 26A [K18466]
- VPS26B (103924828): vacuolar protein sorting-associated protein 26B [K18466]
- VPS35 (103913750): vacuolar protein sorting-associated protein 35 [K18468]
- SNX3 (103918982): sorting nexin-3 [K17918]
- SNX12 (103923404): sorting nexin-12 [K17918]
- USP8 (103922738): ubiquitin carboxyl-terminal hydrolase 8 isoform X1 [K11839; EC 3.4.19.12]
- STAMBP (103919649): STAM-binding protein [K11866; EC 3.4.19.12]
- RAB7A (103914394): ras-related protein Rab-7a [K07897; EC 3.6.5.2]
- 103917457: hepatocyte growth factor-regulated tyrosine kinase substrate-like [K12182]
- STAM2 (103912653): signal transducing adapter molecule 2 isoform X1 [K04705]
- STAM (103922461): signal transducing adapter molecule 1 [K04705]
- TSG101 (103920765): tumor susceptibility gene 101 protein [K12183]
- MVB12B (103925564): multivesicular body subunit 12B [K12186]
- VPS37B (103914520): vacuolar protein sorting-associated protein 37B isoform X1 [K12185]
- VPS37D (103912552): vacuolar protein sorting-associated protein 37D [K12185]
- VPS37C (103922277): vacuolar protein sorting-associated protein 37C [K12185]
- VPS37A (103926276): vacuolar protein sorting-associated protein 37A [K12185]
- SNF8 (103922068): vacuolar-sorting protein SNF8 [K12188]
- VPS36 (103913447): vacuolar protein-sorting-associated protein 36 [K12190]
- VPS25 (103919249): vacuolar protein-sorting-associated protein 25 [K12189]
- CHMP6 (103917438): charged multivesicular body protein 6 [K12195]
- CHMP4B (103912422): charged multivesicular body protein 4b [K12194]
- CHMP4C (103926217): charged multivesicular body protein 4c [K24782]
- 103923510: LOW QUALITY PROTEIN: charged multivesicular body protein 3 [K12193]
- CHMP2B (103916891): charged multivesicular body protein 2b [K12192]
- CHMP7 (103913099): charged multivesicular body protein 7 [K15053]
- VPS4B (103919234): vacuolar protein sorting-associated protein 4B [K12196]
- VTA1 (103912718): vacuolar protein sorting-associated protein VTA1 homolog isoform X1 [K12199]
- CHMP1B (103919194): charged multivesicular body protein 1b [K12197]
- CHMP5 (103922330): charged multivesicular body protein 5 [K12198]
- IST1 (103926386): IST1 homolog isoform X1 [K19476]
- PDCD6IP (103914495): programmed cell death 6-interacting protein [K12200]
- SPG21 (103914764): maspardin [K19367]
- IGF2R (103918341): cation-independent mannose-6-phosphate receptor [K06564]
- SNX2 (103914470): sorting nexin-2 [K17917]
- SNX1 (103916818): sorting nexin-1 [K17917]
- SNX6 (103913013): sorting nexin-6 [K17920]
- SNX5 (103921494): sorting nexin-5 [K17920]
- SRC (103912412): proto-oncogene tyrosine-protein kinase Src [K05704; EC 2.7.10.2]
- HRAS (103916453): GTPase HRas [K02833]
- 103920842: interleukin-2 receptor subunit alpha-like [K05068]
- IL2RB (103924145): interleukin-2 receptor subunit beta [K05069]
- IL2RG (103923348): cytokine receptor common subunit gamma [K05070]
- RHOA (103925495): transforming protein RhoA [K04513]
- 103914226: class I histocompatibility antigen, F10 alpha chain-like [K06751]
- 103919128: riboflavin-binding protein [K13649]
- 103925505: folate receptor gamma-like [K13649]
- CAV1 (103917009): caveolin-1 [K06278]
- CAV2 (103917010): caveolin-2 [K12958]
- CAV3 (103913591): caveolin-3 [K12959]
- EHD3 (103925003): EH domain-containing protein 3 [K12476]
- EHD4 (103912849): EH domain-containing protein 4 [K12477]
- EEA1 (103914676): early endosome antigen 1 [K12478]
- RAB5A (103921524): ras-related protein Rab-5A [K07887]
- RAB5C (103919498): ras-related protein Rab-5C [K07889]
- RABEP1 (103912881): rab GTPase-binding effector protein 1 [K12480]
- RBSN (103913604): rabenosyn-5 [K12481]
- RAB4A (103921289): ras-related protein Rab-4A [K07879]
- RUFY1 (103915831): RUN and FYVE domain-containing protein 1 [K12482]
- RUFY2 (103918485): RUN and FYVE domain-containing protein 2 [K12482]
- VPS45 (103923293): vacuolar protein sorting-associated protein 45 [K12479]
- SNX4 (103919597): sorting nexin-4 [K17919]
- RAB31 (103912341): LOW QUALITY PROTEIN: ras-related protein Rab-31 [K07891]
- RAB22A (103919368): ras-related protein Rab-22A [K07891]
- RAB10 (103923905): ras-related protein Rab-10 [K07903]
- 103923193: ras-related protein Rab-10-like [K07903]
- RAB8A (103912199): ras-related protein Rab-8A [K07901]
- RAB35 (103922639): ras-related protein Rab-35 [K07876]
- 103913902: ras-related protein Rab-11A-like [K07904]
- RAB11A (103914813): ras-related protein Rab-11A [K07904]
- RAB11B (103916047): ras-related protein Rab-11B [K07905]
- RAB11FIP5 (103914280): rab11 family-interacting protein 5 [K12484]
- RAB11FIP1 (103912370): rab11 family-interacting protein 1 [K12484]
- RAB11FIP2 (103918554): rab11 family-interacting protein 2 [K12484]
- ZFYVE27 (103916331): protrudin [K19368]
- KIF5C (103912665): kinesin heavy chain isoform 5C [K10396; EC 5.6.1.3]
- KIF5B (103918263): kinesin-1 heavy chain [K10396; EC 5.6.1.3]
- RAB11FIP3 (103912558): rab11 family-interacting protein 3 [K12485]
- RAB11FIP4 (103916737): rab11 family-interacting protein 4 [K12485]
- PARD3 (103918266): partitioning defective 3 homolog [K04237]
- PARD6A (103913533): partitioning defective 6 homolog alpha [K06093]
- PARD6B (103919354): partitioning defective 6 homolog beta [K06093]
- PARD6G (103917752): partitioning defective 6 homolog gamma [K06093]
- PRKCZ (103917923): protein kinase C zeta type [K18952; EC 2.7.11.13]
- PRKCI (103924958): protein kinase C iota type [K06069; EC 2.7.11.13]
- CDC42 (103925407): cell division control protein 42 homolog isoform X1 [K04393]
- SMAP2 (103924857): stromal membrane-associated protein 2 [K12486]
- SMAP1 (103924679): LOW QUALITY PROTEIN: stromal membrane-associated protein 1 [K12486]
- GIT2 (103925685): ARF GTPase-activating protein GIT2 [K12487]
- ASAP1 (103916381): arf-GAP with SH3 domain, ANK repeat and PH domain-containing protein 1 [K12488]
- ASAP2 (103924058): LOW QUALITY PROTEIN: arf-GAP with SH3 domain, ANK repeat and PH domain-containing protein 2 [K12488]
- 103921370: LOW QUALITY PROTEIN: arf-GAP with SH3 domain, ANK repeat and PH domain-containing protein 2-like [K12488]
- ACAP2 (103913843): arf-GAP with coiled-coil, ANK repeat and PH domain-containing protein 2 isoform X1 [K12489]
- ACAP3 (103917950): arf-GAP with coiled-coil, ANK repeat and PH domain-containing protein 3 [K12489]
- ARAP2 (103914699): arf-GAP with Rho-GAP domain, ANK repeat and PH domain-containing protein 2 [K18440]
- ARAP3 (103921971): LOW QUALITY PROTEIN: arf-GAP with Rho-GAP domain, ANK repeat and PH domain-containing protein 3 [K12490]
- AGAP1 (103914171): arf-GAP with GTPase, ANK repeat and PH domain-containing protein 1 isoform X1 [K12491]
- AGAP3 (103922138): arf-GAP with GTPase, ANK repeat and PH domain-containing protein 3 [K12491]
- ARFGAP1 (103919317): ADP-ribosylation factor GTPase-activating protein 1 isoform X1 [K12492]
- ARFGAP3 (103924311): ADP-ribosylation factor GTPase-activating protein 3 [K12493]
- ARFGAP2 (103921708): ADP-ribosylation factor GTPase-activating protein 2 [K12493]
- PSD2 (103915462): LOW QUALITY PROTEIN: PH and SEC7 domain-containing protein 2 [K12494]
- PSD (103915601): LOW QUALITY PROTEIN: PH and SEC7 domain-containing protein 1 [K12494]
- 103925584: PH and SEC7 domain-containing protein 3-like [K12494]
- IQSEC1 (103915206): IQ motif and SEC7 domain-containing protein 1 [K12495]
- IQSEC3 (103924379): IQ motif and SEC7 domain-containing protein 3 [K12495]
- CYTH3 (103913549): cytohesin-3 [K18441]
- CYTH4 (103924149): cytohesin-4 [K18441]
- CYTH1 (103917409): cytohesin-1 [K18441]
- ARFGEF2 (103919260): brefeldin A-inhibited guanine nucleotide-exchange protein 2 [K18442]
- ARFGEF1 (103926241): brefeldin A-inhibited guanine nucleotide-exchange protein 1 [K18442]
- GBF1 (103915561): golgi-specific brefeldin A-resistance guanine nucleotide exchange factor 1 [K18443]
- ARF1 (103924708): ADP-ribosylation factor 1 [K07937]
- ARF4 (103915479): ADP-ribosylation factor 4 [K07939]
- ARF5 (103913587): ADP-ribosylation factor 5 [K07940]

Compounds on the reference map, across all species
GDP; GTP; 1-Phosphatidyl-1D-myo-inositol 3-phosphate; 1-Phosphatidyl-D-myo-inositol 4,5-bisphosphate; Phosphatidylinositol-3,4,5-trisphosphate; 1-Phosphatidyl-1D-myo-inositol 3,5-bisphosphate

Related pathways
- Cytokine-cytokine receptor interaction; Phosphatidylinositol signaling system; SNARE interactions in vesicular transport; Lysosome; TGF-beta signaling pathway
